One subsystem of Nitrospiraceae bacterium isolate NOB01 (Dengtongchu/Genome-metabolic-model), a genome-scale metabolic model of Nitrospiraceae bacterium: 6 reactions and 1 gene.
The model file names no subsystems; reactions are grouped by the subsystem or pathway that their identifiers have in BiGG, VMH, KEGG or MetaCyc, so a group may be only a fragment of its pathway.

- 3-4-Dihydroxyphenylacetate + O2 => 2-Hydroxy-5-carboxymethylmuconate-Semialdehyde + H+ in the cytosol. 3 4 dihydroxyphenylacetate 2 3 dioxygenase (EC 1.13.11.15), no gene assigned.
- 2-Hydroxy-5-carboxymethylmuconate-Semialdehyde + H2O + NAD+ => 5-Carboxymethyl-2-hydroxymuconate + 2 H+ + NADH in the cytosol. 4 carboxy 2 hydroxymuconate 6 semialdehyde dehydrogenase (EC 1.1.1.312, 1.2.1.60), no gene assigned.
- 5-Carboxymethyl-2-hydroxymuconate => 5-Carboxy-2-oxohept-3-enedioate in the cytosol. 5 carboxymethyl 2 hydroxymuconate delta isomerase (EC 5.3.3.10), no gene assigned.
- 5-Carboxy-2-oxohept-3-enedioate + H+ => 2-Hydroxyhepta-2-4-dienedioate + CO2 in the cytosol. 5 carboxy 2 oxohept 3 enedioate decarboxylation, encoded by MEX5215623_1.
- 2-Hydroxyhepta-2-4-dienedioate + H2O => 4-Hydroxy-2-ketopimelate in the cytosol. 2hh24dd hydratase, no gene assigned.
- 4-Hydroxy-2-ketopimelate => Pyruvate + Succinic semialdehyde in the cytosol. 4h2kpi Lyase (EC 4.1.2.52), no gene assigned.

Subsystem: 4 hydroxyphenylacetate catabolism